Fatty acid biosynthesis in Rhodobium orientis

Class: Lipid metabolism. Proteins placed by automatic annotation (unreviewed entries).

Member: enoyl-[acyl-carrier-protein] reductase (NADH) (EC 1.3.1.9). Genes: CH339_22190 (A0A327JFJ3), CH339_11170 (A0A327JN64), CH339_07085 (A0A327JTY2)
  a 2,3-saturated acyl-[ACP] + NAD(+) = a (2E)-enoyl-[ACP] + NADH + H(+) [RHEA:10240]
Member: beta-ketoacyl-[acyl-carrier-protein] synthase III (EC 2.3.1.180). Genes: fabH (CH339_10215, A0A327JMA4)
  malonyl-[ACP] + acetyl-CoA + H(+) = 3-oxobutanoyl-[ACP] + CO2 + CoA [RHEA:12080]
Member: 3-hydroxyacyl-[acyl-carrier-protein] dehydratase (EC 4.2.1.59); trans-2-decenoyl-[acyl-carrier-protein] isomerase (EC 5.3.3.14). Genes: fabA (CH339_11160, A0A327JP61)
  a (3R)-hydroxyacyl-[ACP] = a (2E)-enoyl-[ACP] + H2O [RHEA:13097]
  (3R)-hydroxydecanoyl-[ACP] = (2E)-decenoyl-[ACP] + H2O [RHEA:41860]
  (2E)-decenoyl-[ACP] = (3Z)-decenoyl-[ACP] [RHEA:23568]
Member: 3-oxoacyl-[acyl-carrier-protein] reductase (EC 1.1.1.100). Genes: CH339_04375 (A0A327JR33)
  a (3R)-hydroxyacyl-[ACP] + NADP(+) = a 3-oxoacyl-[ACP] + NADPH + H(+) [RHEA:17397]
Member: beta-ketoacyl-[acyl-carrier-protein] synthase I (EC 2.3.1.41); beta-ketoacyl-[acyl-carrier-protein] synthase II (EC 2.3.1.179). Genes: fabF (CH339_04365, A0A327K0N2)
  a fatty acyl-[ACP] + malonyl-[ACP] + H(+) = a 3-oxoacyl-[ACP] + holo-[ACP] + CO2 [RHEA:22836]
  (9Z)-hexadecenoyl-[ACP] + malonyl-[ACP] + H(+) = 3-oxo-(11Z)-octadecenoyl-[ACP] + holo-[ACP] + CO2 [RHEA:55040]
Other members. Genes: acpP (CH339_04370, A0A327JR27), accB (CH339_03730, A0A327JRI1)
